Organism: Castanea mollissima
Source: PlantRegMap (part 1 of 2)

Genes with the motif in their promoter (2116):
snap_masked-scaffold27242-abinit-gene-0.1, g36276, g19420, augustus_masked-scaffold00246-abinit-gene-1.4, snap_masked-scaffold11460-abinit-gene-0.6, g31314, g34876, g56578, g48488, augustus_masked-scaffold05755-abinit-gene-0.0, g70546, g111, g51023, maker-scaffold18745-snap-gene-0.9, g10539, maker-scaffold02751-augustus-gene-0.20, maker-scaffold03409-augustus-gene-0.16, g31066, g41152, g27100, snap_masked-scaffold00129-abinit-gene-0.17, augustus_masked-scaffold02315-abinit-gene-0.12, g4211, g10011, g1629,
g22746, g40916, maker-scaffold01048-snap-gene-0.32, maker-scaffold19750-snap-gene-0.2, g37091, maker-scaffold00200-snap-gene-0.54, g62726, g40635, g34004, g55897, maker-scaffold01185-augustus-gene-0.30, g15774, maker-scaffold09854-augustus-gene-0.9, maker-scaffold04740-augustus-gene-0.16, g15573, g15635, g70524, maker-scaffold22449-snap-gene-0.4, g33584, g10723, g13136, g32520, g45568, maker-scaffold01462-augustus-gene-0.32, maker-scaffold08490-augustus-gene-0.14,
augustus_masked-scaffold03013-abinit-gene-0.3, g12849, g69526, maker-scaffold05730-snap-gene-0.20, g51254, g6301, g54145, g22316, g36857, g26189, g26863, g49230, maker-scaffold03560-augustus-gene-0.7, g39701, maker-scaffold01687-snap-gene-0.27, g22895, g64863, augustus_masked-scaffold19223-abinit-gene-0.1, g23696, g16939, maker-scaffold00767-augustus-gene-0.20, g75133, g2408, g19984, g46092,
g76923, g73703, maker-scaffold00269-snap-gene-0.33, g1489, g37092, g2285, augustus_masked-scaffold01175-abinit-gene-0.3, maker-scaffold02335-snap-gene-0.32, g22719, g48623, maker-scaffold13960-augustus-gene-0.5, g7399, g55252, g54419, g43075, g38800, g5568, g39476, g14070, maker-scaffold13815-augustus-gene-0.4, g43955, augustus_masked-scaffold03035-abinit-gene-0.7, g34436, g18434, g37680,
g25910, g2533, g49328, g34139, g40967, g62827, g13171, g77819, g21577, maker-scaffold03323-augustus-gene-0.20, g72849, maker-scaffold06773-augustus-gene-0.11, maker-scaffold11782-augustus-gene-0.3, g68298, g65595, g44, maker-scaffold05526-augustus-gene-0.18, g54942, g33093, maker-scaffold01049-augustus-gene-0.41, g22726, g3034, maker-scaffold01085-snap-gene-0.50, g68995, g44952,
g24280, g50842, g77072, g35415, maker-scaffold01692-snap-gene-0.25, g8041, augustus_masked-scaffold00713-abinit-gene-0.1, maker-scaffold18475-augustus-gene-0.2, g57756, g31863, maker-scaffold13024-snap-gene-0.6, g37774, g23392, g21550, g73773, g17759, g31966, maker-scaffold06481-augustus-gene-0.6, augustus_masked-scaffold17887-abinit-gene-0.0, g62347, g47421, g25007, g49862, augustus_masked-scaffold16374-abinit-gene-0.0, augustus_masked-scaffold06661-abinit-gene-0.0,
g23673, g54205, snap_masked-scaffold05848-abinit-gene-0.9, g42709, maker-scaffold03099-augustus-gene-0.24, g19396, g28440, g46101, g42799, g710, maker-scaffold15978-augustus-gene-0.5, maker-scaffold00214-augustus-gene-0.37, maker-scaffold12646-snap-gene-0.15, maker-scaffold17490-augustus-gene-0.2, g64016, g62634, g50932, g4648, g34480, g71549, g78980, g67815, maker-scaffold13824-snap-gene-0.10, maker-scaffold05366-snap-gene-0.14, augustus_masked-scaffold04063-abinit-gene-0.8,
maker-scaffold23218-augustus-gene-0.1, maker-scaffold03009-augustus-gene-0.11, g45068, augustus_masked-scaffold11111-abinit-gene-0.0, g23137, maker-scaffold00698-snap-gene-0.37, maker-scaffold12503-augustus-gene-0.3, maker-scaffold10210-snap-gene-0.8, augustus_masked-scaffold40588-abinit-gene-0.0, maker-scaffold01596-snap-gene-0.42, g49392, maker-scaffold18017-snap-gene-0.4, g79223, g17862, g48437, augustus_masked-scaffold09157-abinit-gene-0.2, g17502, g51400, maker-scaffold04750-augustus-gene-0.23, g14153, g9097, g57415, g1957, maker-scaffold10342-snap-gene-0.8, g69175,
augustus_masked-scaffold03760-abinit-gene-0.0, g65997, maker-scaffold01564-augustus-gene-0.44, g11540, g58029, maker-scaffold10217-snap-gene-0.14, g44502, g27222, maker-scaffold00210-snap-gene-0.26, maker-scaffold01766-augustus-gene-0.12, g69063, g21647, g38424, maker-scaffold32218-augustus-gene-0.2, g47534, g18797, maker-scaffold00229-snap-gene-1.27, g44729, g44484, g31206, g50380, g24931, g63658, maker-scaffold05870-snap-gene-0.14, maker-scaffold00553-snap-gene-0.49,
g15063, g38929, augustus_masked-scaffold05148-abinit-gene-0.2, snap_masked-scaffold01571-abinit-gene-0.7, g10630, g63567, g52082, augustus_masked-scaffold13470-abinit-gene-0.3, g22679, g19786, g34720, g49227, maker-scaffold01068-augustus-gene-0.34, g60146, maker-scaffold29928-augustus-gene-0.0, g47664, maker-scaffold16624-augustus-gene-0.3, g7666, maker-scaffold00793-snap-gene-0.26, g39518, g5606, g52671, maker-scaffold18954-snap-gene-0.3, maker-scaffold06057-snap-gene-0.13, g18696,
maker-scaffold03258-augustus-gene-0.20, g10631, maker-scaffold00424-augustus-gene-1.6, augustus_masked-scaffold01335-abinit-gene-0.14, g18102, g49712, g40432, maker-scaffold01580-snap-gene-0.34, g9396, maker-scaffold01755-snap-gene-0.22, g9925, g33169, maker-scaffold02715-snap-gene-0.25, g45571, g12416, g65981, g45179, g50805, snap_masked-scaffold04236-abinit-gene-0.5, g13524, g14721, maker-scaffold01105-augustus-gene-0.41, g39956, g26020, maker-scaffold02690-augustus-gene-0.15,
g30056, g34900, g18996, maker-scaffold10918-snap-gene-0.10, augustus_masked-scaffold24928-abinit-gene-0.0, maker-scaffold09530-augustus-gene-0.9, maker-scaffold00436-augustus-gene-1.7, g16667, g15067, g47637, g17074, g58450, g74478, g18292, g17209, g18687, maker-scaffold14792-augustus-gene-0.6, g49548, g12533, g53394, g5162, g68144, g34566, g37004, g58437,
g28039, g44217, snap_masked-scaffold00006-abinit-gene-2.43, g61166, g63474, g347, g57890, g15777, g34330, g7905, g13996, g9016, maker-scaffold08812-augustus-gene-0.10, g47489, maker-scaffold15328-snap-gene-0.8, g57308, maker-scaffold26704-snap-gene-0.3, g44934, g58560, g7834, g22664, g25974, g75052, g60607, g13304,
snap_masked-scaffold04247-abinit-gene-0.13, g13965, g40156, g1281, maker-scaffold01780-augustus-gene-0.16, g56640, g2330, g9800, snap_masked-scaffold24978-abinit-gene-0.2, maker-scaffold06107-augustus-gene-0.13, g38545, g9045, g12424, g6620, maker-scaffold00218-snap-gene-1.34, g10332, g21340, g77258, g71288, g18301, g69557, snap_masked-scaffold12797-abinit-gene-0.4, g57722, g40614, g14615,
g59500, g58990, g4532, snap_masked-scaffold06290-abinit-gene-0.7, augustus_masked-scaffold00223-abinit-gene-1.2, g13897, augustus_masked-scaffold10890-abinit-gene-0.0, g59988, g72179, maker-scaffold00778-snap-gene-0.39, augustus_masked-scaffold18584-abinit-gene-0.0, g56506, g62635, g65651, maker-scaffold06413-augustus-gene-0.8, g51166, g966, g1085, maker-scaffold00355-augustus-gene-0.29, augustus_masked-scaffold07303-abinit-gene-0.3, maker-scaffold02026-augustus-gene-0.19, maker-scaffold00391-augustus-gene-0.43, g32014, maker-scaffold00014-snap-gene-1.48, g48258,
g2977, g33723, maker-scaffold03473-snap-gene-0.23, maker-scaffold00940-augustus-gene-0.40, g959, g39184, g13327, g50327, g46409, maker-scaffold01980-augustus-gene-0.32, maker-scaffold00610-snap-gene-0.41, g53808, g52382, g35379, g67333, g43642, g26581, g23675, maker-scaffold07204-augustus-gene-0.5, g48236, g19089, g9241, g26522, g25817, g12953,
maker-scaffold00148-augustus-gene-1.12, maker-scaffold04702-snap-gene-0.14, g37917, g14847, maker-scaffold01189-augustus-gene-0.30, g78174, augustus_masked-scaffold00822-abinit-gene-0.11, g23421, g65, g28355, maker-scaffold06043-augustus-gene-0.13, g8404, g73951, g16561, g22283, g33, g54602, g18751, augustus_masked-scaffold19375-abinit-gene-0.0, g39524, maker-scaffold10651-snap-gene-0.8, g71271, snap_masked-scaffold01542-abinit-gene-0.35, snap_masked-scaffold17820-abinit-gene-0.3, snap_masked-scaffold00764-abinit-gene-0.32,
g4732, g38426, g50025, maker-scaffold06518-snap-gene-0.9, snap_masked-scaffold13470-abinit-gene-0.8, maker-scaffold00033-snap-gene-1.42, g40578, g22533, snap_masked-scaffold02531-abinit-gene-0.8, g35534, g12314, g2757, g44421, snap_masked-scaffold04125-abinit-gene-0.9, g28256, g47742, maker-scaffold09424-augustus-gene-0.10, g63312, g50082, g53501, g27911, g21011, g43594, snap_masked-scaffold00884-abinit-gene-0.17, g49845,
g12878, g42077, maker-scaffold07689-augustus-gene-0.9, maker-scaffold08266-augustus-gene-0.18, g6507, g70227, g56071, g594, g53967, g30027, snap_masked-scaffold09854-abinit-gene-0.4, g33438, maker-scaffold08540-augustus-gene-0.4, maker-scaffold04385-augustus-gene-0.24, g9091, maker-scaffold00199-augustus-gene-1.19, maker-scaffold09080-augustus-gene-0.4, maker-scaffold00806-snap-gene-0.58, maker-scaffold03378-augustus-gene-0.28, augustus_masked-scaffold01080-abinit-gene-0.16, g68392, g49016, g6505, g76455, g77061,
g46726, g58561, augustus_masked-scaffold37485-abinit-gene-0.0, g11312, g78388, g7451, g28348, maker-scaffold25653-snap-gene-0.3, g416, g6014, maker-scaffold00835-augustus-gene-0.38, g3564, maker-scaffold00304-snap-gene-1.19, g50629, g76927, augustus_masked-scaffold01043-abinit-gene-0.2, maker-scaffold00412-augustus-gene-0.27, augustus_masked-scaffold02503-abinit-gene-0.3, augustus_masked-scaffold00045-abinit-gene-1.1, maker-scaffold06103-snap-gene-0.14, maker-scaffold15698-snap-gene-0.0, g31363, maker-scaffold17970-snap-gene-0.4, g4283, g45761,
g49711, g34765, g51951, g53188, snap_masked-scaffold04313-abinit-gene-0.16, maker-scaffold26165-snap-gene-0.3, maker-scaffold06745-snap-gene-0.16, augustus_masked-scaffold28771-abinit-gene-0.0, g68169, g59546, snap_masked-scaffold06587-abinit-gene-0.8, augustus_masked-scaffold00457-abinit-gene-0.4, g27388, maker-scaffold00863-snap-gene-0.35, snap_masked-scaffold30150-abinit-gene-0.1, g75609, g43449, g2965, g55034, g30780, augustus_masked-scaffold00165-abinit-gene-0.0, maker-scaffold14636-augustus-gene-0.6, maker-scaffold01493-augustus-gene-0.32, maker-scaffold11314-augustus-gene-0.5, augustus_masked-scaffold05173-abinit-gene-0.4,
maker-scaffold02893-snap-gene-0.48, g60610, g60638, g47730, g15755, g48708, g78334, g12590, augustus_masked-scaffold01392-abinit-gene-0.8, g52967, g33557, g4322, g57033, g59653, g21805, g7002, g51351, g13079, g34331, augustus_masked-scaffold16030-abinit-gene-0.0, g39358, g4282, g30661, g37501, g23588,
maker-scaffold05893-snap-gene-0.17, maker-scaffold03292-augustus-gene-0.14, g90, g5155, g29456, g67115, g57680, g18200, g25084, g21372, g59071, maker-scaffold00125-snap-gene-0.40, g75303, g19095, g53206, g3475, maker-scaffold00950-snap-gene-0.33, g35391, g53793, g60689, g22373, augustus_masked-scaffold11975-abinit-gene-0.0, g47332, g28266, g16472,
g78262, maker-scaffold09056-augustus-gene-0.9, maker-scaffold01970-snap-gene-0.41, g55266, g79622, g7626, g62292, g76619, maker-scaffold25179-snap-gene-0.6, maker-scaffold03896-augustus-gene-0.16, g15547, g49886, g69791, g32587, augustus_masked-scaffold32043-abinit-gene-0.0, augustus_masked-scaffold02990-abinit-gene-0.3, g7226, g9079, g34762, augustus_masked-scaffold00767-abinit-gene-0.2, maker-scaffold04359-augustus-gene-0.11, maker-scaffold06774-augustus-gene-0.13, g17431, maker-scaffold11263-augustus-gene-0.3, augustus_masked-scaffold06903-abinit-gene-0.0,
augustus_masked-scaffold12381-abinit-gene-0.0, g65734, g18300, g31495, g16560, g52952, g26492, maker-scaffold01218-augustus-gene-0.43, maker-scaffold09377-snap-gene-0.9, g47563, g44808, augustus_masked-scaffold05293-abinit-gene-0.4, maker-scaffold05335-augustus-gene-0.14, maker-scaffold12140-augustus-gene-0.4, g51866, g2913, g20391, maker-scaffold19766-augustus-gene-0.4, augustus_masked-scaffold20780-abinit-gene-0.0, g12733, g46796, g17828, g78370, g12340, maker-scaffold04876-snap-gene-0.26,
maker-scaffold00818-snap-gene-0.62, g76645, g56678, g18834, g16236, g54483, g51404, maker-scaffold00213-snap-gene-1.25, augustus_masked-scaffold01341-abinit-gene-0.3, g37599, g45207, g23187, maker-scaffold01654-snap-gene-0.30, maker-scaffold11950-augustus-gene-0.6, g70369, g34364, g4733, g52427, g78963, g76182, maker-scaffold01308-snap-gene-0.35, g34377, maker-scaffold15866-snap-gene-0.10, maker-scaffold03906-snap-gene-0.17, g25216,
g11975, maker-scaffold02794-augustus-gene-0.15, g45100, g14715, g55740, g33722, g190, augustus_masked-scaffold16185-abinit-gene-0.0, g78121, g26461, g57071, g64224, g57752, g71045, g45297, snap_masked-scaffold08559-abinit-gene-0.6, g12243, maker-scaffold10925-augustus-gene-0.5, g61876, g20388, g65712, g15789, g7013, g49517, maker-scaffold24399-augustus-gene-0.2,
g66077, g4744, g10263, g38252, augustus_masked-scaffold09305-abinit-gene-0.3, g19660, g36289, g43571, g8238, g50080, g10997, augustus_masked-scaffold22920-abinit-gene-0.0, g39293, augustus_masked-scaffold00597-abinit-gene-0.15, g47695, maker-scaffold16605-snap-gene-0.5, g10159, g39449, g76939, augustus_masked-scaffold17762-abinit-gene-0.0, g71999, g52995, g40525, g36961, maker-scaffold14451-snap-gene-0.10,
maker-scaffold02212-augustus-gene-0.21, maker-scaffold03327-snap-gene-0.28, g60036, g33326, g17350, augustus_masked-scaffold04591-abinit-gene-0.4, g48976, maker-scaffold09643-augustus-gene-0.18, g1224, maker-scaffold09905-snap-gene-0.7, g7127, maker-scaffold07602-snap-gene-0.10, g34175, maker-scaffold14013-snap-gene-0.10, maker-scaffold02248-snap-gene-0.37, maker-scaffold21263-augustus-gene-0.4, g7852, maker-scaffold02953-augustus-gene-0.20, g12790, g39398, g78505, g36846, g63040, g32466, augustus_masked-scaffold01208-abinit-gene-0.9,
g12394, g37991, g11591, g70525, g67642, maker-scaffold03662-snap-gene-0.18, g75317, g19459, g52876, g40745, g30913, g71276, g15746, snap_masked-scaffold19072-abinit-gene-0.0, g56756, maker-scaffold01318-augustus-gene-0.34, g71360, g8686, maker-scaffold10207-augustus-gene-0.5, g15371, maker-scaffold14802-snap-gene-0.6, g52839, g27118, augustus_masked-scaffold04884-abinit-gene-0.5, g10116,
g44607, g30501, g75324, g66774, g15310, maker-scaffold05392-snap-gene-0.14, g77097, g17700, augustus_masked-scaffold00629-abinit-gene-0.26, g55152, g41000, g31321, g42171, maker-scaffold01318-snap-gene-0.38, maker-scaffold02222-snap-gene-0.23, g64979, maker-scaffold00346-snap-gene-0.50, maker-scaffold16970-snap-gene-0.6, g37912, g71958, g52521, g50506, g51072, maker-scaffold07308-augustus-gene-0.9, g3817,
g16975, g74453, augustus_masked-scaffold41255-abinit-gene-0.0, g38877, maker-scaffold02910-snap-gene-0.22, g50794, g14022, g5173, g57051, g28868, augustus_masked-scaffold22976-abinit-gene-0.0, g28443, g3990, g37514, maker-scaffold01270-snap-gene-0.37, maker-scaffold06000-augustus-gene-0.19, maker-scaffold06955-snap-gene-0.12, g38144, maker-scaffold08012-snap-gene-0.19, g20360, maker-scaffold35420-snap-gene-0.1, g40332, g65076, g6479, g23634,
g8111, augustus_masked-scaffold03729-abinit-gene-0.6, g39228, maker-scaffold04078-augustus-gene-0.16, g71638, g26737, augustus_masked-scaffold00301-abinit-gene-1.0, g958, maker-scaffold10091-augustus-gene-0.5, g18903, g10447, g43487, g20264, g37487, g11854, g30215, g10346, g19227, g24458, g7833, g63367, g30144, g1065, g77043, snap_masked-scaffold00105-abinit-gene-0.19,
augustus_masked-scaffold33761-abinit-gene-0.0, g97, g21747, maker-scaffold00567-snap-gene-0.50, g54011, maker-scaffold04226-snap-gene-0.28, maker-scaffold01401-augustus-gene-0.21, g75445, g64663, g30906, g52023, g66403, g74267, g25450, snap_masked-scaffold05963-abinit-gene-0.3, g12648, g38511, maker-scaffold02000-snap-gene-0.39, snap_masked-scaffold06349-abinit-gene-0.10, g12170, g52541, maker-scaffold02256-augustus-gene-0.27, g29525, maker-scaffold14328-snap-gene-0.0, g42934,
g16792, g28594, augustus_masked-scaffold00046-abinit-gene-1.4, maker-scaffold27624-snap-gene-0.2, augustus_masked-scaffold06580-abinit-gene-0.0, g47631, g53597, maker-scaffold06284-snap-gene-0.15, g17777, maker-scaffold06874-snap-gene-0.7, maker-scaffold03243-snap-gene-0.25, g46161, augustus_masked-scaffold15856-abinit-gene-0.0, g40799, g30701, augustus_masked-scaffold13079-abinit-gene-0.0, g66377, g6745, g48047, augustus_masked-scaffold09452-abinit-gene-0.2, g17760, g73265, g23860, g20527, g22996,
maker-scaffold03637-snap-gene-0.15, g2718, g4752, g9329, g112, maker-scaffold07172-snap-gene-0.11, g45622, g54291, g12439, g3989, maker-scaffold06168-augustus-gene-0.19, g31992, g72163, g58569, g65066, g18901, g65428, g8759, g51578, g52951, g25352, maker-scaffold03827-augustus-gene-0.19, g14031, augustus_masked-scaffold33565-abinit-gene-0.0, maker-scaffold15424-snap-gene-0.9,
g59616, maker-scaffold01330-snap-gene-0.38, g59001, maker-scaffold03540-augustus-gene-0.15, g66781, g43016, g47439, snap_masked-scaffold07610-abinit-gene-0.4, augustus_masked-scaffold05098-abinit-gene-0.9, g41382, g60560, g66680, g29481, g34616, g54740, g43000, g52776, maker-scaffold00458-augustus-gene-0.38, maker-scaffold04941-augustus-gene-0.14, g65690, augustus_masked-scaffold01359-abinit-gene-0.1, maker-scaffold02680-snap-gene-0.39, g29415, g75782, g30230,
g63088, maker-scaffold08243-snap-gene-0.15, maker-scaffold12552-snap-gene-0.4, g55024, augustus_masked-scaffold13577-abinit-gene-0.0, g66117, g35111, g60254, maker-scaffold01684-augustus-gene-0.31, g43587, g488, g66593, g21335, g8900, augustus_masked-scaffold08956-abinit-gene-0.1, g52930, g51934, g22825, g50365, augustus_masked-scaffold00780-abinit-gene-0.8, g71537, g54051, g42117, g25901, g50438,
maker-scaffold01116-augustus-gene-0.33, g31196, g21650, maker-scaffold02707-snap-gene-0.27, g42771, g49762, maker-scaffold00034-augustus-gene-2.7, maker-scaffold02722-snap-gene-0.22, augustus_masked-scaffold12415-abinit-gene-0.0, maker-scaffold03659-augustus-gene-0.22, g7012, g70286, maker-scaffold02251-augustus-gene-0.25, g22273, maker-scaffold11588-snap-gene-0.8, maker-scaffold00857-augustus-gene-0.43, maker-scaffold01180-snap-gene-0.38, maker-scaffold14353-augustus-gene-0.7, maker-scaffold21691-snap-gene-0.7, g54410, g4339, g56795, maker-scaffold02131-snap-gene-0.28, maker-scaffold19921-augustus-gene-0.4, g7709,
maker-scaffold05105-augustus-gene-0.14, g77713, maker-scaffold01040-augustus-gene-0.24, g25275, g33062, g67701, augustus_masked-scaffold06361-abinit-gene-0.1, g54778, g56150, maker-scaffold03056-snap-gene-0.15, g66463, g53746, g53741, g21433, maker-scaffold00069-snap-gene-1.70, g16765, g15724, g26180, g24935, g45515, g76412, g50620, maker-scaffold03869-snap-gene-0.37, g37684, maker-scaffold17183-augustus-gene-0.5,
g34138, g29861, g43888, augustus_masked-scaffold17855-abinit-gene-0.0, g50568, maker-scaffold14645-snap-gene-0.4, g10585, maker-scaffold05176-augustus-gene-0.6, g44632, g62792, g39343, maker-scaffold02776-snap-gene-0.27, g19947, g48376, augustus_masked-scaffold03687-abinit-gene-0.0, augustus_masked-scaffold02133-abinit-gene-0.6, g73394, maker-scaffold07089-snap-gene-0.23, g44339, snap_masked-scaffold23733-abinit-gene-0.1, g44524, maker-scaffold04977-snap-gene-0.17, maker-scaffold29951-snap-gene-0.3, g2445, g43631,
g26588, g79715, augustus_masked-scaffold05705-abinit-gene-0.3, g52399, g54426, maker-scaffold06147-snap-gene-0.7, g5491, g23861, snap_masked-scaffold12860-abinit-gene-0.3, augustus_masked-scaffold08857-abinit-gene-0.6, maker-scaffold06545-snap-gene-0.11, g47268, maker-scaffold00591-snap-gene-0.54, g13135, maker-scaffold08390-augustus-gene-0.8, augustus_masked-scaffold01972-abinit-gene-0.2, maker-scaffold10881-snap-gene-0.12, maker-scaffold00293-snap-gene-0.38, maker-scaffold02371-snap-gene-0.11, maker-scaffold05275-snap-gene-0.9, maker-scaffold02996-augustus-gene-0.19, augustus_masked-scaffold12078-abinit-gene-0.0, augustus_masked-scaffold01413-abinit-gene-0.10, g29444, augustus_masked-scaffold13011-abinit-gene-0.0

Regulon: augustus_masked-scaffold00527-abinit-gene-0.1 targets
